Organism: Chitinophaga costaii. Proteins placed by automatic annotation (unreviewed entries).

Sub-pathway: FAD from FMN
Step 1 of 1: FAD synthase (EC 2.7.7.2); riboflavin kinase (EC 2.7.1.26). Genes: GA0116948_105102 (A0A1C4D6Y0)
  FMN + ATP + H(+) = FAD + diphosphate [RHEA:17237]
  riboflavin + ATP = FMN + ADP + H(+) [RHEA:14357]

Pathway: FAD biosynthesis (cofactor biosynthesis) in Chitinophaga costaii.
